Organism: Eubacterium coprostanoligenes. Proteins placed by automatic annotation (unreviewed entries).

Sub-pathway: ppGpp from GTP
Step 1 of 2: GTP diphosphokinase (EC 2.7.6.5). Genes: SAMN02745114_00513 (A0A1T4KKJ8)
  GTP + ATP = guanosine 3'-diphosphate 5'-triphosphate + AMP [RHEA:22088]

Pathway: ppGpp biosynthesis (purine metabolism) in Eubacterium coprostanoligenes.
